One subsystem of Exophiala_mesophila_CCFEE_6314_GCA_004011775.1-O--117.44078788644684 (zoey-rw/soil_microbe_GEMs), a genome-scale metabolic model of Exophiala mesophila: 14 reactions and 7 genes.
The model file names no subsystems; reactions are grouped by the subsystem or pathway that their identifiers have in BiGG, VMH, KEGG or MetaCyc, so a group may be only a fragment of its pathway.

1. cytidine:orthophosphate D-ribosyltransferase (2.4.2.2)
   cytidine + phosphate <-> cytosine + alpha-D-ribose 1-phosphate(2-)  (cytosol)

2. Cytosine aminohydrolase (3.5.4.1)
   cytosine + H2O + H+ -> ammonium + uracil  (cytosol)
   Genes: RVX66607.1

3. uridine:phosphate D-ribosyltransferase (2.4.2.3)
   phosphate + uridine <-> alpha-D-ribose 1-phosphate(2-) + uracil  (cytosol)

4. uracil hydro-lyase (adding D-ribose 5-phosphate pseudouridine-5'-phosphate-forming) (4.2.1.70), EC 5.4.99.-, 5.4.99.25, 5.4.99.44, 5.4.99.45
   aldehydo-D-ribose 5-phosphate(2-) + uracil -> H2O + pseudouridine 5'-phosphate(2-)  (cytosol)
   Genes: RVX67718.1

5. ATP:UDP phosphotransferase (2.7.4.6)
   ATP(4-) + UDP(3-) <-> ADP(3-) + UTP(4-)  (cytosol)
   Genes: RVX71375.1

6. ATP:CDP phosphotransferase (2.7.4.6)
   ATP(4-) + CDP(3-) <-> ADP(3-) + CTP(4-)  (cytosol)
   Genes: RVX71375.1

7. ATP:dTDP phosphotransferase (2.7.4.6)
   ATP(4-) + dTDP(3-) <-> ADP(3-) + dTTP(4-)  (cytosol)
   Genes: RVX71375.1

8. ATP:dUDP phosphotransferase (2.7.4.6)
   ATP(4-) + dUDP(3-) <-> ADP(3-) + dUTP(4-)  (cytosol)
   Genes: RVX71375.1

9. ATP:dCDP phosphotransferase (2.7.4.6)
   ATP(4-) + dCDP(3-) <-> ADP(3-) + dCTP(4-)  (cytosol)
   Genes: RVX71375.1

10. ATP:dTMP phosphotransferase (2.7.4.9|2.7.4.12)
   ATP(4-) + dTMP(2-) <-> ADP(3-) + dTDP(3-)  (cytosol)
   Genes: RVX70412.1

11. dUTP:uridine 5'-phosphotransferase (2.7.1.48)
   dUTP(4-) + uridine <-> dUDP(3-) + H+ + UMP(2-)  (cytosol)
   Genes: RVX70809.1

12. ATP:UDP phosphotransferase (2.7.4.6)
   ATP(4-) + UDP(3-) <-> ADP(3-) + UTP(4-)  (mitochondrion)
   Genes: RVX71375.1

13. 2'-Deoxycytidine diphosphate:oxidized-thioredoxin 2'-oxidoreductase (1.17.4.1)
   CDP(3-) + reduced thioredoxin -> dCDP(3-) + H2O + oxidized thioredoxin  (cytosol)
   Genes: RVX70197.1

14. NADPH:oxidized-thioredoxin oxidoreductase (1.8.1.9)
   NADPH(4-) + oxidized thioredoxin + H+ -> NADP(3-) + reduced thioredoxin  (cytosol)
   Genes: RVX71849.1

Subsystem: Pyrimidine metabolism